Organism: Glycine max
Source: MapMan bin assignment (MapMan store resource 533)

Genes assigned to this bin (2):
- LOC100782126 (deoxyuridine 5'-triphosphate nucleotidohydrolase)
- LOC100794055 (deoxyuridine 5'-triphosphate nucleotidohydrolase)

MapMan bin: Nucleotide metabolism > deoxynucleotides > catabolism > deoxyuridine triphosphatase (DUT)
Identifier: 6.3.3.2
Parent bin: Nucleotide metabolism > deoxynucleotides > catabolism
